Clusters of the STRING functional association network
Organism: Oryza punctata
Each line gives the genes, then the name.

A0A0E0JGH0, A0A0E0JGH6, A0A0E0L301, A0A0E0L7C0, A0A0E0L8V6, A0A0E0LBD1, A0A0E0LBR8, A0A0E0LEJ1, A0A0E0LFZ5, A0A0E0LXX1, A0A0E0MEY2 -> Mixed, incl. Cyclophilin-type peptidyl-prolyl cis-trans isomerase, cyclophilin A-like, and DNA/RNA helicase, ATP-dependent, DEAH-box type, conserved site
A0A0E0JGH0, A0A0E0L7C0, A0A0E0LBR8, A0A0E0LEJ1, A0A0E0LFZ5 -> Mixed, incl. Primary miRNA binding, and Cyclophilin-type peptidyl-prolyl cis-trans isomerase, cyclophilin A-like
A0A0E0JDD2, A0A0E0JDU2, A0A0E0JMH1, A0A0E0JP58, A0A0E0JVJ9, A0A0E0JW07, A0A0E0JWL6, A0A0E0JYT8, A0A0E0K4R4, A0A0E0KE87, A0A0E0KEC1, A0A0E0KJ10, A0A0E0KKE6, A0A0E0KPK1, A0A0E0KQY5, A0A0E0KT17, A0A0E0KTF2, A0A0E0LDI1, A0A0E0LF40, A0A0E0LH35, A0A0E0LI48, A0A0E0LNH4, A0A0E0LPL2, A0A0E0LVT7, A0A0E0LY69, A0A0E0LZ97, A0A0E0M1Z9, A0A0E0M3V8, A0A0E0M8L9 -> Mixed, incl. Helicase-associated domain, and Cytosolic sensors of pathogen-associated DNA
A0A0E0JDU2, A0A0E0JMH1, A0A0E0JVJ9, A0A0E0JWL6, A0A0E0JYT8, A0A0E0K4R4, A0A0E0KE87, A0A0E0KKE6, A0A0E0KQY5, A0A0E0KTF2, A0A0E0LF40, A0A0E0LH35, A0A0E0LNH4, A0A0E0LVT7, A0A0E0LY69, A0A0E0M1Z9, A0A0E0M3V8 -> Mixed, incl. Cytosolic sensors of pathogen-associated DNA, and NF-kappa-B-activating protein
A0A0E0JMH1, A0A0E0JVJ9, A0A0E0JYT8, A0A0E0LF40, A0A0E0LNH4, A0A0E0LVT7 -> Mixed, incl. DDX41, DEAD-box helicase domain, and SDE2-like, C-terminal domain
A0A0E0JWL6, A0A0E0K4R4, A0A0E0LY69, A0A0E0M1Z9, A0A0E0M3V8 -> Mixed, incl. NF-kappa-B-activating protein, and Negative regulation of kinase activity
A0A0E0JDD2, A0A0E0JP58, A0A0E0KJ10, A0A0E0KT17, A0A0E0LDI1, A0A0E0LPL2, A0A0E0M8L9 -> Helicase-associated domain, and Flap-structured DNA binding
A0A0E0JHT0, A0A0E0JTJ5, A0A0E0JXV7, A0A0E0K101, A0A0E0L9N0, A0A0E0LZ15, A0A0E0M044, A0A0E0M6M2 -> Mixed, incl. Endonuclease III, and Malectin domain
A0A0E0KLP0, A0A0E0LBJ7, A0A0E0LTC3, A0A0E0MPH1, A0A0E0MPL7 -> GCF, C-terminal, and 4Fe-4S single cluster domain of Ferredoxin I
A0A0E0JE88, A0A0E0JHS3, A0A0E0JJR6, A0A0E0JLG7, A0A0E0JM66, A0A0E0JSR7, A0A0E0JSS0, A0A0E0JTY5, A0A0E0K0Q4, A0A0E0K156, A0A0E0K260, A0A0E0K298, A0A0E0K642, A0A0E0K8J6, A0A0E0KAD5, A0A0E0KC95, A0A0E0KDL0, A0A0E0KE09, A0A0E0KE91, A0A0E0KEI0, A0A0E0KIX1, A0A0E0KJ05, A0A0E0KK61, A0A0E0KLG1, A0A0E0KMA2, A0A0E0KWV7, A0A0E0KXV4, A0A0E0KYU7, A0A0E0L1K9, A0A0E0L1L2, A0A0E0L675, A0A0E0L8T3, A0A0E0LK54, A0A0E0LNJ2, A0A0E0LNQ7, A0A0E0LPN8, A0A0E0LUG4, A0A0E0LUX4, A0A0E0LW63, A0A0E0LXZ1, A0A0E0M2U5, A0A0E0M3B9, A0A0E0M8S3, A0A0E0M9I9, A0A0E0MHH2, A0A0E0MI75, A0A0E0ML57, A0A0E0ML60, A0A0E0ML61, A0A0E0ML63, A0A0E0ML66, A0A0E0MN33 -> Nuclear speck, and Spliceosomal complex assembly
A0A0E0JE88, A0A0E0JHS3, A0A0E0JLG7, A0A0E0JM66, A0A0E0JTY5, A0A0E0K0Q4, A0A0E0K156, A0A0E0K298, A0A0E0K642, A0A0E0K8J6, A0A0E0KC95, A0A0E0KDL0, A0A0E0KE09, A0A0E0KE91, A0A0E0KEI0, A0A0E0KIX1, A0A0E0KMA2, A0A0E0KWV7, A0A0E0KXV4, A0A0E0KYU7, A0A0E0L1K9, A0A0E0L1L2, A0A0E0L675, A0A0E0L8T3, A0A0E0LNJ2, A0A0E0LNQ7, A0A0E0LPN8, A0A0E0LW63, A0A0E0M2U5, A0A0E0M8S3, A0A0E0M9I9, A0A0E0MHH2, A0A0E0MI75, A0A0E0ML57, A0A0E0ML60, A0A0E0ML61, A0A0E0ML63, A0A0E0ML66 -> pre-mRNA 3-splice site binding, and Nuclear speck
A0A0E0JE88, A0A0E0JHS3, A0A0E0JLG7, A0A0E0JM66, A0A0E0JTY5, A0A0E0K156, A0A0E0K298, A0A0E0K642, A0A0E0K8J6, A0A0E0KC95, A0A0E0KDL0, A0A0E0KE09, A0A0E0KE91, A0A0E0KEI0, A0A0E0KIX1, A0A0E0KMA2, A0A0E0KXV4, A0A0E0KYU7, A0A0E0L1K9, A0A0E0L675, A0A0E0L8T3, A0A0E0LNJ2, A0A0E0LNQ7, A0A0E0LPN8, A0A0E0LW63, A0A0E0M2U5, A0A0E0M9I9, A0A0E0MHH2, A0A0E0MI75 -> pre-mRNA 3-splice site binding, and Nuclear speck
A0A0E0JE88, A0A0E0JHS3, A0A0E0JM66, A0A0E0K298, A0A0E0K642, A0A0E0K8J6, A0A0E0KC95, A0A0E0KDL0, A0A0E0KE09, A0A0E0KE91, A0A0E0KEI0, A0A0E0KIX1, A0A0E0KMA2, A0A0E0KXV4, A0A0E0L8T3, A0A0E0LNJ2, A0A0E0LNQ7, A0A0E0LPN8, A0A0E0LW63, A0A0E0M2U5, A0A0E0M9I9, A0A0E0MHH2, A0A0E0MI75 -> Nuclear speck
A0A0E0JE88, A0A0E0JHS3, A0A0E0K298, A0A0E0K642, A0A0E0KC95, A0A0E0KDL0, A0A0E0KE09, A0A0E0KE91, A0A0E0KEI0, A0A0E0KIX1, A0A0E0KMA2, A0A0E0KXV4, A0A0E0L8T3, A0A0E0LNJ2, A0A0E0LNQ7, A0A0E0LPN8, A0A0E0LW63, A0A0E0M9I9 -> Nuclear speck
A0A0E0JHS3, A0A0E0K298, A0A0E0KC95, A0A0E0KE09, A0A0E0KE91, A0A0E0KMA2, A0A0E0KXV4, A0A0E0L8T3, A0A0E0LNJ2, A0A0E0LNQ7, A0A0E0LPN8, A0A0E0LW63 -> Nuclear speck
A0A0E0JHS3, A0A0E0K298, A0A0E0KMA2, A0A0E0LNJ2, A0A0E0LNQ7 -> Nuclear speck
A0A0E0KE09, A0A0E0KE91, A0A0E0KXV4, A0A0E0LPN8, A0A0E0LW63 -> RNA recognition motif domain, eukaryote, and Nuclear speck
A0A0E0JE88, A0A0E0K642, A0A0E0KDL0, A0A0E0KEI0, A0A0E0M9I9 -> snRNP70, RNA recognition motif, and Nuclear speck
A0A0E0JM66, A0A0E0K8J6, A0A0E0M2U5, A0A0E0MHH2, A0A0E0MI75 -> U2AF complex
A0A0E0L1L2, A0A0E0M8S3, A0A0E0ML61, A0A0E0ML63, A0A0E0ML66 -> Biosynthesis of various secondary metabolites - part 2, and F-box protein EID1-like
A0A0E0JJR6, A0A0E0JSR7, A0A0E0JSS0, A0A0E0K260, A0A0E0KAD5, A0A0E0KK61, A0A0E0KLG1, A0A0E0LK54, A0A0E0LUG4, A0A0E0LUX4, A0A0E0LXZ1, A0A0E0M3B9, A0A0E0MN33 -> mRNA splice site selection, and Domain with 2 conserved Trp (W) residues
A0A0E0JJR6, A0A0E0JSS0, A0A0E0K260, A0A0E0KAD5, A0A0E0LK54, A0A0E0LUX4, A0A0E0LXZ1, A0A0E0MN33 -> Mixed, incl. Luc7-related, and FF domain
A0A0E0K5P6, A0A0E0LAT7, A0A0E0MHD8, A0A0E0MI23, A0A0E0MNN7 -> Mixed, incl. BURP domain-containing protein, and MCAfunc domain
A0A0E0JJZ1, A0A0E0JK50, A0A0E0JLK6, A0A0E0JST1, A0A0E0JUU7, A0A0E0JVJ2, A0A0E0K2B5, A0A0E0K2P1, A0A0E0K5F5, A0A0E0K5M9, A0A0E0K7B3, A0A0E0K7Q2, A0A0E0K7Q5, A0A0E0KBJ7, A0A0E0KBU1, A0A0E0KC08, A0A0E0KC09, A0A0E0KC68, A0A0E0KDN3, A0A0E0KEE5, A0A0E0KHX3, A0A0E0KKK0, A0A0E0KQY7, A0A0E0KSY0, A0A0E0KYA4, A0A0E0KZ43, A0A0E0L6K9, A0A0E0L9E7, A0A0E0LA38, A0A0E0LF61, A0A0E0LIR8, A0A0E0LKI4, A0A0E0LKW6, A0A0E0LRH6, A0A0E0LUT3, A0A0E0LZH3, A0A0E0M0D6, A0A0E0M763, A0A0E0MBE5, A0A0E0MIJ5, A0A0E0MLF6, G9C2Z4_ORYPU -> mRNA export from nucleus, and Nuclear-transcribed mRNA catabolic process, nonsense-mediated decay
A0A0E0JJZ1, A0A0E0JK50, A0A0E0JLK6, A0A0E0JST1, A0A0E0JVJ2, A0A0E0K2B5, A0A0E0K5M9, A0A0E0K7B3, A0A0E0K7Q2, A0A0E0K7Q5, A0A0E0KC08, A0A0E0KC68, A0A0E0KDN3, A0A0E0KKK0, A0A0E0KZ43, A0A0E0L6K9, A0A0E0LA38, A0A0E0LF61, A0A0E0LIR8, A0A0E0LRH6, A0A0E0LUT3, A0A0E0LZH3, A0A0E0M0D6, A0A0E0MBE5, A0A0E0MIJ5, A0A0E0MLF6, G9C2Z4_ORYPU -> mRNA export from nucleus, and Nuclear cap binding complex
A0A0E0JJZ1, A0A0E0JLK6, A0A0E0JST1, A0A0E0K5M9, A0A0E0K7Q2, A0A0E0K7Q5, A0A0E0KC68, A0A0E0KKK0, A0A0E0L6K9, A0A0E0LA38, A0A0E0LIR8, A0A0E0LRH6, A0A0E0LUT3, A0A0E0LZH3, A0A0E0M0D6, A0A0E0MBE5, A0A0E0MIJ5, A0A0E0MLF6 -> Mixed, incl. Transcription export complex, and Chromatin target of PRMT1 protein, C-terminal
A0A0E0JST1, A0A0E0K5M9, A0A0E0K7Q2, A0A0E0LRH6, A0A0E0LZH3, A0A0E0M0D6 -> Transcription export complex
A0A0E0JJZ1, A0A0E0JLK6, A0A0E0KKK0, A0A0E0LUT3, A0A0E0MBE5, A0A0E0MLF6 -> Mixed, incl. Exon-exon junction complex, and Chromatin target of PRMT1 protein, C-terminal
A0A0E0JK50, A0A0E0JVJ2, A0A0E0K2B5, A0A0E0KC08, A0A0E0KDN3, A0A0E0LF61 -> Nuclear cap binding complex, and Chromatin target of PRMT1 protein, C-terminal
A0A0E0JUU7, A0A0E0K2P1, A0A0E0K5F5, A0A0E0KBJ7, A0A0E0KBU1, A0A0E0KC09, A0A0E0KEE5, A0A0E0KHX3, A0A0E0KQY7, A0A0E0KSY0, A0A0E0KYA4, A0A0E0L9E7, A0A0E0LKI4, A0A0E0LKW6, A0A0E0M763 -> Mixed, incl. Exon-exon junction complex, and AAA domain
A0A0E0K2P1, A0A0E0KBU1, A0A0E0KQY7, A0A0E0KSY0, A0A0E0LKI4, A0A0E0LKW6 -> Up-frameshift suppressor 2 , and AAA domain
A0A0E0JUU7, A0A0E0K5F5, A0A0E0KEE5, A0A0E0KHX3, A0A0E0L9E7 -> Mixed, incl. Acinus, RNA recognition motif, and HDACs deacetylate histones
A0A0E0JF22, A0A0E0JGK4, A0A0E0JTW0, A0A0E0K1P2, A0A0E0K2E6, A0A0E0K3X8, A0A0E0K6L8, A0A0E0K9L7, A0A0E0KC35, A0A0E0KHQ1, A0A0E0KJC6, P16-3, A0A0E0KNA4, A0A0E0KX57, A0A0E0L0C3, A0A0E0L0D7, A0A0E0L3Z7, A0A0E0LAM6, A0A0E0LAM9, A0A0E0LDT8, A0A0E0LFL8, A0A0E0LHE7, A0A0E0LNN8, A0A0E0LS90, A0A0E0LS97, A0A0E0LWJ0, A0A0E0M2Z6, A0A0E0M3L9, A0A0E0M8J5, A0A0E0MAL0, A0A0E0MC08, A0A0E0MCY9, A0A0E0MCZ2, A0A0E0ME81, A0A0E0MEC5, A0A0E0MGA7, A0A0E0MH99, A0A0E0MJP8, A0A0E0MJR1, A0A0E0MLE2 -> Mostly uncharacterized, incl. Malectin domain, and Male gamete fusion factor
A0A0E0JF22, A0A0E0JGK4, A0A0E0JTW0, A0A0E0K2E6, A0A0E0K3X8, A0A0E0K6L8, A0A0E0KHQ1, A0A0E0KJC6, P16-3, A0A0E0KNA4, A0A0E0KX57, A0A0E0L0C3, A0A0E0L0D7, A0A0E0L3Z7, A0A0E0LAM6, A0A0E0LAM9, A0A0E0LHE7, A0A0E0LNN8, A0A0E0LS90, A0A0E0LS97, A0A0E0LWJ0, A0A0E0M2Z6, A0A0E0M3L9, A0A0E0M8J5, A0A0E0MAL0, A0A0E0MC08, A0A0E0MCY9, A0A0E0MCZ2, A0A0E0MGA7, A0A0E0MH99, A0A0E0MJP8, A0A0E0MJR1, A0A0E0MLE2 -> Mostly uncharacterized, incl. Malectin domain, and Male gamete fusion factor
A0A0E0JF22, A0A0E0JTW0, A0A0E0K2E6, A0A0E0K3X8, A0A0E0K6L8, A0A0E0KHQ1, A0A0E0KJC6, P16-3, A0A0E0KX57, A0A0E0L0C3, A0A0E0L0D7, A0A0E0L3Z7, A0A0E0LAM6, A0A0E0LAM9, A0A0E0LNN8, A0A0E0LS90, A0A0E0LWJ0, A0A0E0M2Z6, A0A0E0M3L9, A0A0E0M8J5, A0A0E0MAL0, A0A0E0MC08, A0A0E0MCY9, A0A0E0MCZ2, A0A0E0MH99, A0A0E0MJP8, A0A0E0MJR1, A0A0E0MLE2 -> Mostly uncharacterized, incl. Male gamete fusion factor, and Malectin domain
A0A0E0JF22, A0A0E0JTW0, A0A0E0K3X8, A0A0E0K6L8, A0A0E0KHQ1, P16-3, A0A0E0KX57, A0A0E0L0D7, A0A0E0LAM6, A0A0E0LNN8, A0A0E0LS90, A0A0E0LWJ0, A0A0E0M2Z6, A0A0E0M3L9, A0A0E0MAL0, A0A0E0MCY9, A0A0E0MJP8, A0A0E0MJR1, A0A0E0MLE2 -> Mostly uncharacterized, incl. Male gamete fusion factor, and Zinc finger protein ZAT1/4/9
A0A0E0JG41, A0A0E0JGS1, A0A0E0JKU2, A0A0E0JTV4, A0A0E0JUT6, A0A0E0JUY8, A0A0E0JWS1, A0A0E0JWS2, A0A0E0JY85, A0A0E0JYE0, A0A0E0K842, A0A0E0K9E9, A0A0E0KEA1, A0A0E0KEA2, A0A0E0KEA4, A0A0E0KGJ3, A0A0E0KI72, A0A0E0KL81, A0A0E0KMB1, A0A0E0KRN5, A0A0E0KTE2, A0A0E0KU78, A0A0E0KVI2, A0A0E0KVQ7, A0A0E0KXQ8, A0A0E0KZX1, A0A0E0L0S9, A0A0E0L1A5, A0A0E0L306, A0A0E0LB88, A0A0E0LHU1, A0A0E0LJH5, A0A0E0LJY4, A0A0E0LK48, A0A0E0LKU2, A0A0E0LM00, A0A0E0LQQ5, A0A0E0LR27, A0A0E0LS78, A0A0E0LSV7, A0A0E0LUH1, A0A0E0LX02, A0A0E0LZI3, A0A0E0LZQ2, A0A0E0M2Y7, A0A0E0M5U4, A0A0E0M7N3, A0A0E0M973, A0A0E0MAU3, A0A0E0MC87, A0A0E0MEC4, A0A0E0MF76, A0A0E0MFT2, A0A0E0MJE6, A0A0E0MNY0, A0A0E0MPB0 -> Mixed, incl. PTBP1-like, RNA recognition motif 2, and K Homology domain, type 1
A0A0E0JG41, A0A0E0JGS1, A0A0E0JKU2, A0A0E0JTV4, A0A0E0JUT6, A0A0E0JUY8, A0A0E0JWS1, A0A0E0JWS2, A0A0E0JY85, A0A0E0JYE0, A0A0E0K842, A0A0E0K9E9, A0A0E0KEA1, A0A0E0KEA2, A0A0E0KEA4, A0A0E0KI72, A0A0E0KL81, A0A0E0KMB1, A0A0E0KRN5, A0A0E0KTE2, A0A0E0KVI2, A0A0E0KVQ7, A0A0E0KZX1, A0A0E0L0S9, A0A0E0L1A5, A0A0E0L306, A0A0E0LB88, A0A0E0LHU1, A0A0E0LJH5, A0A0E0LJY4, A0A0E0LK48, A0A0E0LKU2, A0A0E0LM00, A0A0E0LQQ5, A0A0E0LR27, A0A0E0LS78, A0A0E0LSV7, A0A0E0LX02, A0A0E0LZI3, A0A0E0M2Y7, A0A0E0M5U4, A0A0E0M7N3, A0A0E0M973, A0A0E0MAU3, A0A0E0MC87, A0A0E0MEC4, A0A0E0MF76, A0A0E0MJE6, A0A0E0MNY0, A0A0E0MPB0 -> Mixed, incl. K Homology domain, type 1, and Regulation of RNA splicing
A0A0E0JG41, A0A0E0JGS1, A0A0E0JKU2, A0A0E0JTV4, A0A0E0JUT6, A0A0E0JUY8, A0A0E0JWS1, A0A0E0JWS2, A0A0E0JY85, A0A0E0JYE0, A0A0E0K842, A0A0E0K9E9, A0A0E0KEA1, A0A0E0KEA2, A0A0E0KEA4, A0A0E0KI72, A0A0E0KL81, A0A0E0KMB1, A0A0E0KTE2, A0A0E0KVQ7, A0A0E0KZX1, A0A0E0L0S9, A0A0E0L1A5, A0A0E0LB88, A0A0E0LHU1, A0A0E0LJH5, A0A0E0LJY4, A0A0E0LK48, A0A0E0LKU2, A0A0E0LM00, A0A0E0LR27, A0A0E0LS78, A0A0E0LX02, A0A0E0LZI3, A0A0E0M2Y7, A0A0E0M5U4, A0A0E0M7N3, A0A0E0M973, A0A0E0MAU3, A0A0E0MC87, A0A0E0MEC4, A0A0E0MF76, A0A0E0MJE6, A0A0E0MNY0, A0A0E0MPB0 -> Mixed, incl. K Homology domain, type 1, and Zinc finger, RanBP2-type superfamily
A0A0E0JG41, A0A0E0JGS1, A0A0E0JUT6, A0A0E0JUY8, A0A0E0JWS1, A0A0E0JWS2, A0A0E0JYE0, A0A0E0K842, A0A0E0K9E9, A0A0E0KEA1, A0A0E0KEA2, A0A0E0KEA4, A0A0E0KI72, A0A0E0KL81, A0A0E0KTE2, A0A0E0KVQ7, A0A0E0KZX1, A0A0E0L0S9, A0A0E0L1A5, A0A0E0LB88, A0A0E0LHU1, A0A0E0LJH5, A0A0E0LJY4, A0A0E0LK48, A0A0E0LKU2, A0A0E0LM00, A0A0E0LR27, A0A0E0LS78, A0A0E0LX02, A0A0E0LZI3, A0A0E0M2Y7, A0A0E0M5U4, A0A0E0M7N3, A0A0E0MC87, A0A0E0MEC4, A0A0E0MF76, A0A0E0MJE6, A0A0E0MNY0, A0A0E0MPB0 -> Mixed, incl. K Homology domain, type 1, and Zinc finger, RanBP2-type superfamily
